Carbohydrate-active enzymes of one genome, by CAZy family (locus or protein name [GenBank protein]).
Glycoside Hydrolases (GH) in 34 proteins; GlycosylTransferases (GT) in 44 proteins; Polysaccharide Lyases (PL) in 2 proteins; Carbohydrate Esterases (CE) in 3 proteins; Carbohydrate-Binding Modules (CBM) in 7 proteins

GH1
  AABD65_14245 [XIC80558.1]
  AABD65_08365 (AscB) [XIC82686.1]
GH2
  AABD65_14495 (UidA) [XIC80605.1]
  AABD65_09320 (fragment) [XIC79656.1]
  AABD65_09325 (fragment) [XIC79657.1]
GH3
  AABD65_00085 [XIC81102.1]
  AABD65_13740 [XIC80465.1]
  AABD65_09075 (NagZ) [XIC79611.1]
  AABD65_11345 (BglX) [XIC80040.1]
GH4
  AABD65_14430 [XIC80592.1]
  AABD65_09205 [XIC79634.1]
GH8
  AABD65_16275 (BcsZ) [XIC80938.1]
GH13
  AABD65_08085 [XIC82531.1]
GH20
  AABD65_12460 [XIC82715.1]
GH23
  AABD65_12700 [XIC80279.1]
  AABD65_04395 [XIC81877.1]
  AABD65_07685 [XIC82458.1]
  AABD65_03820 (MltF) [XIC81772.1]
  AABD65_02680 (SltY) [XIC82639.1]
GH23+CBM50+CBM50
  AABD65_13525 (MltD) [XIC80433.1]
GH31
  AABD65_14470 [XIC80600.1]
GH33
  AABD65_06125 [XIC82185.1]
GH73
  AABD65_06080 (FlgJ) [XIC82176.1]
GH77
  AABD65_15915 (MalQ) [XIC80870.1]
GH102
  AABD65_03540 (MltA) [XIC81718.1]
GH103
  AABD65_11940 (MltB) [XIC80150.1]
GH105
  AABD65_12040 [XIC80170.1]
GH108
  AABD65_07965 [XIC82510.1]
GH154
  AABD65_12025 [XIC80167.1]
GH186
  AABD65_05680 [XIC82107.1]
GHnc
  AABD65_14800 [XIC80663.1]
GT2
  AABD65_09340 [XIC79660.1]
  AABD65_09300 [XIC79652.1]
  AABD65_00265 [XIC81137.1]
  AABD65_04140 [XIC81829.1]
  AABD65_05880 [XIC82144.1]
  AABD65_06350 (ArnC) [XIC82224.1]
  AABD65_16285 (BcsA) [XIC80940.1]
  AABD65_05870 [XIC82142.1]
  AABD65_09390 [XIC79670.1]
  AABD65_05685 (MdoH) [XIC82108.1]
GT4
  AABD65_00275 [XIC81139.1]
  AABD65_05885 [XIC82145.1]
  AABD65_09400 [XIC79671.1]
  AABD65_00295 [XIC81143.1]
  AABD65_05890 [XIC82146.1]
  AABD65_00300 [XIC81144.1]
  AABD65_00305 [XIC81145.1]
  AABD65_00280 [XIC81140.1]
  AABD65_05895 [XIC82147.1]
GT5
  AABD65_15940 (GlgA) [XIC80874.1]
GT9
  AABD65_00285 (RfaQ) [XIC81141.1]
  AABD65_00320 (RfaF) [XIC81148.1]
  AABD65_00315 (RfaC) [XIC81147.1]
GT19
  AABD65_03710 (LpxB) [XIC81752.1]
GT25
  AABD65_10870 [XIC79949.1]
GT26
  AABD65_00475 (WecG) [XIC81177.1]
GT28
  AABD65_03155 (MurG) [XIC81649.1]
GT30
  AABD65_00270 (WaaA) [XIC81138.1]
GT35
  AABD65_15910 (MalP) [XIC80869.1]
  AABD65_12810 [XIC80301.1]
  AABD65_15945 (GlgP) [XIC82737.1]
GT51
  AABD65_15735 (MrcA) [XIC80837.1]
  AABD65_02625 (MtgA) [XIC81554.1]
  AABD65_03435 (MrcB) [XIC81701.1]
GT52
  AABD65_05920 [XIC82152.1]
GT56
  AABD65_00465 [XIC81175.1]
GT73
  AABD65_11335 [XIC80038.1]
GT82
  AABD65_05950 [XIC82157.1]
GT119
  AABD65_12650 (MrdB) [XIC80269.1]
  AABD65_03150 (FtsW) [XIC82643.1]
GT120
  AABD65_00470 (WzyE) [XIC81176.1]
GT121
  AABD65_00310 [XIC81146.1]
GT134
  AABD65_05875 (WzY) [XIC82143.1]
GTnc
  AABD65_05790 [XIC82126.1]
PL8
  AABD65_14000 [XIC80514.1]
  AABD65_13995 [XIC80513.1]
CE9
  AABD65_12045 (NagA) [XIC80171.1]
  AABD65_12490 (NagA) [XIC80244.1]
CE11
  AABD65_03185 (LpxC) [XIC81655.1]
CBM34+GH13
  AABD65_04700 (MalZ) [XIC81933.1]
CBM48+GH13
  AABD65_15930 (GlgX) [XIC82736.1]
  AABD65_15925 (GlgB) [XIC80872.1]
CBM50
  AABD65_13795 (NlpD) [XIC82721.1]
  AABD65_07035 (MepM) [XIC82344.1]
CBM50+CBM50
  AABD65_01715 (AmiB) [XIC82631.1]

Name of this entry: Edwardsiella piscicida 35-70.